Valine, leucine and isoleucine biosynthesis - Desulfovibrio falkowii
KEGG pathway dfk00290
Organism: Desulfovibrio falkowii (Prokaryotes > Bacteria > Thermodesulfobacteriota > Desulfovibrio)
Derived from the reference map by orthology, which does not show that the pathway is active here.
Only part of this genome's gene assignments is listed here.
Class: Metabolism > Amino acid metabolism

## Reactions
  Pyruvate => (S)-2-Acetolactate. (S)-2-Acetolactate + CO2 <=> 2 Pyruvate (R00226, EC 2.2.1.6). Catalysed by acetolactate synthase I/III small subunit: ilvN (ACF3NB_00385).
  2-Oxobutanoate => (S)-2-Aceto-2-hydroxybutanoate. Pyruvate + 2-Oxobutanoate <=> (S)-2-Aceto-2-hydroxybutanoate + CO2 (R08648, EC 2.2.1.6). Catalysed by acetolactate synthase I/III small subunit: ilvN.
  L-Threonine => 2-Oxobutanoate. L-Threonine <=> 2-Oxobutanoate + Ammonia (R00996, EC 4.3.1.19). Catalysed by threonine dehydratase: ilvA (ACF3NB_01345).
  D-erythro-3-Methylmalate => 2-Oxobutanoate. 2-Oxobutanoate + CO2 + NADH + H+ <=> D-erythro-3-Methylmalate + NAD+ (R00994, EC 1.1.1.85). Catalysed by 3-isopropylmalate dehydrogenase: leuB (ACF3NB_08550).
  (2R,3S)-3-Isopropylmalate <=> (2S)-2-Isopropyl-3-oxosuccinate. (2R,3S)-3-Isopropylmalate + NAD+ <=> (2S)-2-Isopropyl-3-oxosuccinate + NADH + H+ (R04426, EC 1.1.1.85). Catalysed by 3-isopropylmalate dehydrogenase: leuB.

## Modules complete in this genome
  Isoleucine biosynthesis, threonine => 2-oxobutanoate => isoleucine (M00570)
